MapMan bin: Lipid metabolism > lipid trafficking > endoplasmic reticulum-plastid lipid transfer > phospholipid transverse translocation > ALA-ALIS flippase complex
Species: Oryza sativa Japonica Group
Database: MapMan bin assignment (MapMan store resource 541)
Identifier: 5.7.3.1.1
Parent bin: Lipid metabolism > lipid trafficking > endoplasmic reticulum-plastid lipid transfer > phospholipid transverse translocation
Child terms with annotated genes: Lipid metabolism > lipid trafficking > endoplasmic reticulum-plastid lipid transfer > phospholipid transverse translocation > ALA-ALIS flippase complex > P4-type ATPase component ALA (11); Lipid metabolism > lipid trafficking > endoplasmic reticulum-plastid lipid transfer > phospholipid transverse translocation > ALA-ALIS flippase complex > regulatory component ALIS (6)

Lipid metabolism > lipid trafficking > endoplasmic reticulum-plastid lipid transfer > phospholipid transverse translocation > ALA-ALIS flippase complex > P4-type ATPase component ALA (11):
LOC4337521 LOC4332752 LOC4332708 LOC4350436 LOC4345437 LOC4341328 LOC4324268 LOC4348609 LOC4341075 LOC9271365 LOC_Os03g20970

Lipid metabolism > lipid trafficking > endoplasmic reticulum-plastid lipid transfer > phospholipid transverse translocation > ALA-ALIS flippase complex > regulatory component ALIS (6):
LOC4328458 LOC4331429 LOC4334345 LOC4339407 LOC4341775 LOC4347852
